Transport in Flavobacterium subsaxonicum WB 4 1 42 DSM 21790
Subsystem of EMBL GEMs Flavobacterium subsaxonicum WB 4 1 42 DSM 21790, a genome-scale metabolic model of Flavobacterium subsaxonicum WB 4 1 42 DSM 21790. It holds 58 reactions and 25 genes.
The model file names no subsystems; reactions are grouped by the subsystem or pathway that their identifiers have in BiGG, VMH, KEGG or MetaCyc, so a group may be only a fragment of its pathway.

1. 2 Phosphoglycolate transport inout via proton symport
   H+ [extracellular space] + 2-Phosphoglycolate [extracellular space] <=> 2-Phosphoglycolate [cytosol] + H+ [cytosol]

2. L arabinitol transport via passive diffusion
   L Arabinitol [extracellular space] <=> L Arabinitol [cytosol]

3. Adenosine transport in via proton symport
   Adenosine [extracellular space] + H+ [extracellular space] => Adenosine [cytosol] + H+ [cytosol]
   Genes: WP_081663284.1

4. L aspartate reversible transport via proton symport
   L-Aspartate [extracellular space] + H+ [extracellular space] <=> L-Aspartate [cytosol] + H+ [cytosol]
   Genes: WP_026993347.1

5. Calcium efflux  via ABC system, EC 3.6.3, 3.6.3.8
   ATP [cytosol] + Calcium [cytosol] + H2O [cytosol] => ADP [cytosol] + H+ [cytosol] + Phosphate [cytosol] + Calcium [extracellular space]
   Genes: WP_026992455.1

6. Cadminum transport out via antiport
   Cadmium [cytosol] + H+ [extracellular space] + Potassium [extracellular space] => H+ [cytosol] + Potassium [cytosol] + Cadmium [extracellular space]
   Genes: WP_026991315.1

7. Cellobiose transport via PEP:Pyr PTS
   Phosphoenolpyruvate [cytosol] + Cellobiose [extracellular space] => Pyruvate [periplasm] + 6pgg c [cytosol]

8. Citrate transport in via Ni complex
   Citrate [extracellular space] + H+ [extracellular space] + Nickel [extracellular space] => Citrate [cytosol] + H+ [cytosol] + Nickel [cytosol]

9. Cobalt (Co+2) transport via diffusion (extracellular to cytoplasm)
   Co2+ [cytosol] <=> Co2+ [extracellular space]
   Genes: WP_026991961.1

10. Copper export via ATPase, EC 3.6.3.4
   ATP [cytosol] + Cu2+ [cytosol] + H2O [cytosol] => ADP [cytosol] + H+ [cytosol] + Phosphate [cytosol] + Cu2+ [extracellular space]
   Genes: WP_026992336.1 or WP_081663272.1

11. Cys Gly transport in via symport
   Cys-Gly [extracellular space] + H+ [extracellular space] => Cys-Gly [cytosol] + H+ [cytosol]

12. Cytidine transport in via proton symport
   Cytidine [extracellular space] + H+ [extracellular space] => Cytidine [cytosol] + H+ [cytosol]
   Genes: WP_081663284.1

13. Diacetyl transport out via proton antiport
   H+ [extracellular space] + Diacetyl [cytosol] => H+ [cytosol] + Diacetyl [extracellular space]

14. Iron (II) transport via ABC system
   ATP [cytosol] + H2O [cytosol] + Fe2+ [extracellular space] => ADP [cytosol] + Fe2+ [cytosol] + H+ [cytosol] + Phosphate [cytosol]
   Genes: WP_026992702.1

15. Iron  III  dicitrate transport via ABC system
   ATP [cytosol] + H2O [cytosol] + 2 Citrate [extracellular space] + Fe3+ [extracellular space] => ADP [cytosol] + 2 Citrate [cytosol] + Fe3+ [cytosol] + H+ [cytosol] + Phosphate [cytosol]
   Genes: WP_081663289.1

16. Fumarate reversible transport via symport
   Fumarate [extracellular space] + H+ [extracellular space] <=> Fumarate [cytosol] + H+ [cytosol]
   Genes: WP_026990797.1

17. D galactose transport in via proton symport
   D-Galactose [extracellular space] + H+ [extracellular space] => D-Galactose [cytosol] + H+ [cytosol]
   Genes: WP_026989732.1

18. Galactitol transport via PEP:Pyr PTS
   Phosphoenolpyruvate [cytosol] + Galactitol [extracellular space] => Galactitol 1-phosphate [cytosol] + Pyruvate [cytosol]

19. D-galacturonate transport via proton symport, reversible
   D-Galacturonate [extracellular space] + H+ [extracellular space] <=> D-Galacturonate [cytosol] + H+ [cytosol]
   Genes: WP_026992538.1

20. D-gluconate transport via proton symport, reversible
   D-Gluconate [extracellular space] + H+ [extracellular space] <=> D-Gluconate [cytosol] + H+ [cytosol]

21. D-glucuronate transport via proton symport, reversible
   D-Glucuronate [extracellular space] + H+ [extracellular space] <=> D-Glucuronate [cytosol] + H+ [cytosol]
   Genes: WP_026992538.1

22. Glucan transport via ATP transporter
   ATP [cytosol] + H2O [cytosol] + Beta-1,3/1,4-glucan (Barley, n=6, Glc beta1->3,4 Glc) [extracellular space] => ADP [cytosol] + H+ [cytosol] + Phosphate [cytosol] + Beta-1,3/1,4-glucan (Barley, n=6, Glc beta1->3,4 Glc) [cytosol]

23. Glucan transport via ATP transporter
   ATP [cytosol] + H2O [cytosol] + Beta-1,3/1,4-glucan (Barley, n=4, Glc beta1->3,4 Glc) [extracellular space] => ADP [cytosol] + H+ [cytosol] + Phosphate [cytosol] + Beta-1,3/1,4-glucan (Barley, n=4, Glc beta1->3,4 Glc) [cytosol]

24. L glutamate transport via proton symport  reversible
   L-Glutamate [extracellular space] + H+ [extracellular space] <=> L-Glutamate [cytosol] + H+ [cytosol]
   Genes: WP_026993347.1

25. Na+/glutamate symport
   L-Glutamate [extracellular space] + Sodium [extracellular space] => L-Glutamate [cytosol] + Sodium [cytosol]
   Genes: WP_026993347.1

26. Hexadecanoate transport via proton symport
   H+ [periplasm] + Hexadecanoate (n-C16:0) [periplasm] => H+ [cytosol] + Hexadecanoate (n-C16:0) [cytosol]
   Genes: WP_026993115.1

27. Inosine transport in via proton symport
   H+ [extracellular space] + Inosine [extracellular space] => H+ [cytosol] + Inosine [cytosol]
   Genes: WP_081663284.1

28. Inositol transport in via proton symport
   H+ [extracellular space] + Myo-Inositol [extracellular space] <=> H+ [cytosol] + Myo-Inositol [cytosol]

29. Potassium ABC transporter, EC 3.6.3.12
   ATP [cytosol] + H2O [cytosol] + Potassium [extracellular space] => ADP [cytosol] + H+ [cytosol] + Potassium [cytosol] + Phosphate [cytosol]
   Genes: WP_026992032.1 and WP_026992033.1 and WP_026992034.1

30. Potassium transport via uniport (facilitated diffusion)
   Potassium [extracellular space] => Potassium [cytosol]
   Genes: WP_051200122.1

31. Laminoribiose transport via ABC-transporter
   ATP [cytosol] + H2O [cytosol] + Laminaribiose [extracellular space] => ADP [cytosol] + H+ [cytosol] + Phosphate [cytosol] + Laminaribiose [cytosol]

32. L malate reversible transport via proton symport
   H+ [extracellular space] + L-Malate [extracellular space] <=> H+ [cytosol] + L-Malate [cytosol]
   Genes: WP_026990797.1

33. MALTHPabc
   ATP [cytosol] + H2O [cytosol] + Maltoheptaose [extracellular space] => ADP [cytosol] + H+ [cytosol] + Maltoheptaose [cytosol] + Phosphate [cytosol]

34. L-methionine transport via ABC system
   ATP [cytosol] + H2O [cytosol] + L-Methionine [extracellular space] => ADP [cytosol] + H+ [cytosol] + L-Methionine [cytosol] + Phosphate [cytosol]
   Genes: WP_026990318.1 and WP_026990319.1 and WP_026990320.1

35. Magnesium transport via ABC system, EC 3.6.3.2
   ATP [cytosol] + H2O [cytosol] + Magnesium [extracellular space] => ADP [cytosol] + H+ [cytosol] + Magnesium [cytosol] + Phosphate [cytosol]
   Genes: WP_026989849.1

36. Magnesium transport in/out via permease (no H+)
   Magnesium [extracellular space] => Magnesium [cytosol]
   Genes: WP_026991961.1 or WP_026992615.1

37. Manganese transport in via proton symport
   H+ [extracellular space] + Mn2+ [extracellular space] => H+ [cytosol] + Mn2+ [cytosol]
   Genes: WP_026992684.1

38. Sodium proton antiporter (H:NA is 2)
   Sodium [cytosol] + 2 H+ [extracellular space] => 2 H+ [cytosol] + Sodium [extracellular space]
   Genes: WP_035739356.1

39. O-antigen unit (O5) translocase
   H+ [periplasm] + Undecaprenyl diphosphate galactose-rhamnose-mannose-abequose-acetyl [cytosol] => H+ [cytosol] + Undecaprenyl diphosphate galactose-rhamnose-mannose-abequose-acetyl [periplasm]

40. O-antigen unit (O5) translocase
   Undecaprenyl diphosphate galactose-rhamnose-mannose-abequose-acetyl [periplasm] => Undecaprenyl diphosphate galactose-rhamnose-mannose-abequose-acetyl [extracellular space]

41. Octadecanoate transport via proton symport
   H+ [periplasm] + Octadecanoate (n-C18:0) [periplasm] => H+ [cytosol] + Octadecanoate (n-C18:0) [cytosol]

42. Octadecenoate transport via proton symport
   H+ [periplasm] + Octadecenoate (n-C18:1) [periplasm] => H+ [cytosol] + Octadecenoate (n-C18:1) [cytosol]

43. PACt2r
   H+ [extracellular space] + Phenylacetic acid [extracellular space] <=> H+ [cytosol] + Phenylacetic acid [cytosol]

44. Raffinose transport in via proton symport
   H+ [extracellular space] + Raffinose [extracellular space] => H+ [cytosol] + Raffinose [cytosol]

45. Sulfate transport in via proton symport
   H+ [extracellular space] + Sulfate [extracellular space] => H+ [cytosol] + Sulfate [cytosol]
   Genes: WP_026993120.1

46. Spermidine transport via ABC system, EC 3.6.3.31
   ATP [cytosol] + H2O [cytosol] + Spermidine [extracellular space] => ADP [cytosol] + H+ [cytosol] + Phosphate [cytosol] + Spermidine [cytosol]

47. Sulfur diffusion
   Sulfur [extracellular space] <=> Sulfur [cytosol]
   Genes: none (spontaneous)

48. Thymidine transport in via proton symport
   H+ [extracellular space] + Thymidine [extracellular space] => H+ [cytosol] + Thymidine [cytosol]
   Genes: WP_081663284.1

49. Trehalose  transport via ABC system
   ATP [cytosol] + H2O [cytosol] + Trehalose [extracellular space] => ADP [cytosol] + H+ [cytosol] + Phosphate [cytosol] + Trehalose [cytosol]

50. Tetradecanoate transport via proton symport
   H+ [periplasm] + Tetradecanoate (n-C14:0) [periplasm] => H+ [cytosol] + Tetradecanoate (n-C14:0) [cytosol]

51. Urate permease
   H+ [extracellular space] + Urate [extracellular space] <=> H+ [cytosol] + Urate [cytosol]

52. Xylotriose ABC transport
   ATP [cytosol] + H2O [cytosol] + Xylotriose [extracellular space] => ADP [cytosol] + H+ [cytosol] + Phosphate [cytosol] + Xylotriose [cytosol]

53. Oligo-xylan ABC transport
   ATP [cytosol] + H2O [cytosol] + Xylan (4 backbone units, 1 glcur side chain) [extracellular space] => ADP [cytosol] + H+ [cytosol] + Phosphate [cytosol] + Xylan (4 backbone units, 1 glcur side chain) [cytosol]

54. Xylobiose ABC transport
   ATP [cytosol] + H2O [cytosol] + Xylobiose [extracellular space] => ADP [cytosol] + H+ [cytosol] + Phosphate [cytosol] + Xylobiose [cytosol]

55. Butanediol transport inout via proton symport
   H+ [extracellular space] + R R 2 3 Butanediol [extracellular space] => H+ [cytosol] + R R 2 3 Butanediol [cytosol]

56. R R  butanediol transport
   R R 2 3 Butanediol [cytosol] <=> R R 2 3 Butanediol [extracellular space]

57. Zinc transport out via antiport
   Zinc [cytosol] + H+ [extracellular space] + Potassium [extracellular space] => H+ [cytosol] + Potassium [cytosol] + Zinc [extracellular space]
   Genes: WP_026991315.1

58. Zinc transport via ABC system, EC 3.6.3.5
   ATP [cytosol] + H2O [cytosol] + Zinc [extracellular space] => ADP [cytosol] + H+ [cytosol] + Phosphate [cytosol] + Zinc [cytosol]